One subsystem of Corynebacterium-Pseudopelargi (paromita98/RECONSTRUCTION-OF-GENOME-SCALE-METABOLIC-MODEL), a genome-scale metabolic model of Corynebacterium pseudopelargi: 3 reactions and 5 genes.

- H+ + NADH + Maleylacetate -> NAD + 3-Oxoadipate in the cytosol. 3-oxoadipate:NAD+ oxidoreductase (EC 1.3.1.32), encoded by NZ_CP033898_1_149872_148388 or NZ_CP033898_1_1668525_1667101 or NZ_CP033898_1_1733882_1732407 or NZ_CP033898_1_1740717_1742171 or NZ_CP033898_1_743720_742254.
- H+ + NADPH + Maleylacetate -> NADP + 3-Oxoadipate in the cytosol. 3-oxoadipate:NADP+ oxidoreductase (EC 1.3.1.32), encoded by NZ_CP033898_1_149872_148388 or NZ_CP033898_1_1668525_1667101 or NZ_CP033898_1_1733882_1732407 or NZ_CP033898_1_1740717_1742171 or NZ_CP033898_1_743720_742254.
- H+ + NADH + 5-Methylmaleylacetate -> NAD + 2-Methyl-3-oxoadipate in the cytosol. maleylacetate reductase (EC 1.3.1.32), encoded by NZ_CP033898_1_149872_148388 or NZ_CP033898_1_1668525_1667101 or NZ_CP033898_1_1733882_1732407 or NZ_CP033898_1_1740717_1742171 or NZ_CP033898_1_743720_742254.

Genes: NZ_CP033898_1_149872_148388, NZ_CP033898_1_1668525_1667101, NZ_CP033898_1_1733882_1732407, NZ_CP033898_1_1740717_1742171, NZ_CP033898_1_743720_742254

Subsystem: 4,5-dichlorocatechol degradation